Pathway: Fatty acid biosynthesis - Bartonella australis
KEGG pathway baus00061
Organism: Bartonella australis (Prokaryotes > Bacteria > Alphaproteobacteria > Bartonella)
Derived from the reference map by orthology, which does not show that the pathway is active here.
Class: Metabolism > Lipid metabolism

Fatty acid biosynthesis, elongation (module M00083, complete in this genome)
1. Acetyl-[acyl-carrier protein] + Malonyl-[acyl-carrier protein] => Acetoacetyl-[acp]. Acetyl-[acyl-carrier protein] + Malonyl-[acyl-carrier protein] <=> Acetoacetyl-[acp] + CO2 + Acyl-carrier protein (R04355, EC 2.3.1.179, 2.3.1.41). Catalysed by 3-oxoacyl-[acyl-carrier-protein] synthase I: fabB (BAnh1_01280); 3-oxoacyl-[acyl-carrier-protein] synthase II: fabF1 (BAnh1_04630), fabF3 (BAnh1_05750), fabF2 (BAnh1_05760).
2. Acetoacetyl-[acp] <=> (3R)-3-Hydroxybutanoyl-[acyl-carrier protein]. (3R)-3-Hydroxybutanoyl-[acyl-carrier protein] + NADP+ <=> Acetoacetyl-[acp] + NADPH + H+ (R04533, EC 1.1.1.100). Catalysed by 3-oxoacyl-[acyl-carrier protein] reductase: fabG (BAnh1_04610).
3. (3R)-3-Hydroxybutanoyl-[acyl-carrier protein] <=> But-2-enoyl-[acyl-carrier protein]. (3R)-3-Hydroxybutanoyl-[acyl-carrier protein] <=> But-2-enoyl-[acyl-carrier protein] + H2O (R04428, EC 4.2.1.59). Catalysed by 3-hydroxyacyl-[acyl-carrier protein] dehydratase / trans-2-decenoyl-[acyl-carrier protein] isomerase: fabA (BAnh1_01290); 3-hydroxyacyl-[acyl-carrier-protein] dehydratase: fabZ (BAnh1_05500).
4. But-2-enoyl-[acyl-carrier protein] <=> Butyryl-[acp]. Butyryl-[acp] + NAD+ <=> But-2-enoyl-[acyl-carrier protein] + NADH + H+ (R04429, EC 1.3.1.9). Catalysed by enoyl-[acyl-carrier protein] reductase I: fabI1 (BAnh1_01270), fabI2 (BAnh1_03570). Alternatively: Butyryl-[acp] + NADP+ <=> But-2-enoyl-[acyl-carrier protein] + NADPH + H+ (R04430, EC 1.3.1.10). Catalysed by enoyl-[acyl-carrier protein] reductase I: fabI1, fabI2.
5. Butyryl-[acp] + Malonyl-[acyl-carrier protein] => 3-Oxohexanoyl-[acp]. Butyryl-[acp] + Malonyl-[acyl-carrier protein] <=> 3-Oxohexanoyl-[acp] + CO2 + Acyl-carrier protein (R04952, EC 2.3.1.179, 2.3.1.41). Catalysed by 3-oxoacyl-[acyl-carrier-protein] synthase I: fabB; 3-oxoacyl-[acyl-carrier-protein] synthase II: fabF1, fabF3, fabF2.
6. 3-Oxohexanoyl-[acp] <=> (3R)-3-Hydroxyhexanoyl-[acyl-carrier protein]. (3R)-3-Hydroxyhexanoyl-[acyl-carrier protein] + NADP+ <=> 3-Oxohexanoyl-[acp] + NADPH + H+ (R04953, EC 1.1.1.100). Catalysed by 3-oxoacyl-[acyl-carrier protein] reductase: fabG.
7. (3R)-3-Hydroxyhexanoyl-[acyl-carrier protein] <=> trans-Hex-2-enoyl-[acp]. (3R)-3-Hydroxyhexanoyl-[acyl-carrier protein] <=> trans-Hex-2-enoyl-[acp] + H2O (R04954, EC 4.2.1.59). Catalysed by 3-hydroxyacyl-[acyl-carrier protein] dehydratase / trans-2-decenoyl-[acyl-carrier protein] isomerase: fabA; 3-hydroxyacyl-[acyl-carrier-protein] dehydratase: fabZ.
8. trans-Hex-2-enoyl-[acp] <=> Hexanoyl-[acp]. Hexanoyl-[acp] + NAD+ <=> trans-Hex-2-enoyl-[acp] + NADH + H+ (R04955, EC 1.3.1.9). Catalysed by enoyl-[acyl-carrier protein] reductase I: fabI1, fabI2. Alternatively: Hexanoyl-[acp] + NADP+ <=> trans-Hex-2-enoyl-[acp] + NADPH + H+ (R04956, EC 1.3.1.10). Catalysed by enoyl-[acyl-carrier protein] reductase I: fabI1, fabI2.
9. Hexanoyl-[acp] + Malonyl-[acyl-carrier protein] => 3-Oxooctanoyl-[acp]. Hexanoyl-[acp] + Malonyl-[acyl-carrier protein] <=> 3-Oxooctanoyl-[acp] + CO2 + Acyl-carrier protein (R04957, EC 2.3.1.179, 2.3.1.41). Catalysed by 3-oxoacyl-[acyl-carrier-protein] synthase I: fabB; 3-oxoacyl-[acyl-carrier-protein] synthase II: fabF1, fabF3, fabF2.
10. 3-Oxooctanoyl-[acp] <=> (3R)-3-Hydroxyoctanoyl-[acyl-carrier protein]. (3R)-3-Hydroxyoctanoyl-[acyl-carrier protein] + NADP+ <=> 3-Oxooctanoyl-[acp] + NADPH + H+ (R04536, EC 1.1.1.100). Catalysed by 3-oxoacyl-[acyl-carrier protein] reductase: fabG.
11. (3R)-3-Hydroxyoctanoyl-[acyl-carrier protein] <=> trans-Oct-2-enoyl-[acp]. (3R)-3-Hydroxyoctanoyl-[acyl-carrier protein] <=> trans-Oct-2-enoyl-[acp] + H2O (R04537, EC 4.2.1.59). Catalysed by 3-hydroxyacyl-[acyl-carrier protein] dehydratase / trans-2-decenoyl-[acyl-carrier protein] isomerase: fabA; 3-hydroxyacyl-[acyl-carrier-protein] dehydratase: fabZ.
12. trans-Oct-2-enoyl-[acp] <=> Octanoyl-[acp]. Octanoyl-[acp] + NAD+ <=> trans-Oct-2-enoyl-[acp] + NADH + H+ (R04958, EC 1.3.1.9). Catalysed by enoyl-[acyl-carrier protein] reductase I: fabI1, fabI2. Alternatively: Octanoyl-[acp] + NADP+ <=> trans-Oct-2-enoyl-[acp] + NADPH + H+ (R04959, EC 1.3.1.10). Catalysed by enoyl-[acyl-carrier protein] reductase I: fabI1, fabI2.
13. Octanoyl-[acp] + Malonyl-[acyl-carrier protein] => 3-Oxodecanoyl-[acp]. Octanoyl-[acp] + Malonyl-[acyl-carrier protein] <=> 3-Oxodecanoyl-[acp] + CO2 + Acyl-carrier protein (R04960, EC 2.3.1.179, 2.3.1.41). Catalysed by 3-oxoacyl-[acyl-carrier-protein] synthase I: fabB; 3-oxoacyl-[acyl-carrier-protein] synthase II: fabF1, fabF3, fabF2.
14. 3-Oxodecanoyl-[acp] <=> (3R)-3-Hydroxydecanoyl-[acyl-carrier protein]. (3R)-3-Hydroxydecanoyl-[acyl-carrier protein] + NADP+ <=> 3-Oxodecanoyl-[acp] + NADPH (R04534, EC 1.1.1.100). Catalysed by 3-oxoacyl-[acyl-carrier protein] reductase: fabG.
15. (3R)-3-Hydroxydecanoyl-[acyl-carrier protein] <=> trans-Dec-2-enoyl-[acp]. (3R)-3-Hydroxydecanoyl-[acyl-carrier protein] <=> trans-Dec-2-enoyl-[acp] + H2O (R04535, EC 4.2.1.59). Catalysed by 3-hydroxyacyl-[acyl-carrier protein] dehydratase / trans-2-decenoyl-[acyl-carrier protein] isomerase: fabA; 3-hydroxyacyl-[acyl-carrier-protein] dehydratase: fabZ.
16. trans-Dec-2-enoyl-[acp] <=> Decanoyl-[acp]. Decanoyl-[acp] + NAD+ <=> trans-Dec-2-enoyl-[acp] + NADH + H+ (R04961, EC 1.3.1.9). Catalysed by enoyl-[acyl-carrier protein] reductase I: fabI1, fabI2. Alternatively: Decanoyl-[acp] + NADP+ <=> trans-Dec-2-enoyl-[acp] + NADPH + H+ (R04962, EC 1.3.1.10). Catalysed by enoyl-[acyl-carrier protein] reductase I: fabI1, fabI2.
17. Decanoyl-[acp] + Malonyl-[acyl-carrier protein] => 3-Oxododecanoyl-[acp]. Decanoyl-[acp] + Malonyl-[acyl-carrier protein] <=> 3-Oxododecanoyl-[acp] + CO2 + Acyl-carrier protein (R04963, EC 2.3.1.179, 2.3.1.41). Catalysed by 3-oxoacyl-[acyl-carrier-protein] synthase I: fabB; 3-oxoacyl-[acyl-carrier-protein] synthase II: fabF1, fabF3, fabF2.
18. 3-Oxododecanoyl-[acp] <=> (3R)-3-Hydroxydodecanoyl-[acyl-carrier protein]. (3R)-3-Hydroxydodecanoyl-[acyl-carrier protein] + NADP+ <=> 3-Oxododecanoyl-[acp] + NADPH + H+ (R04964, EC 1.1.1.100). Catalysed by 3-oxoacyl-[acyl-carrier protein] reductase: fabG.
19. (3R)-3-Hydroxydodecanoyl-[acyl-carrier protein] <=> trans-Dodec-2-enoyl-[acp]. (3R)-3-Hydroxydodecanoyl-[acyl-carrier protein] <=> trans-Dodec-2-enoyl-[acp] + H2O (R04965, EC 4.2.1.59). Catalysed by 3-hydroxyacyl-[acyl-carrier protein] dehydratase / trans-2-decenoyl-[acyl-carrier protein] isomerase: fabA; 3-hydroxyacyl-[acyl-carrier-protein] dehydratase: fabZ.
20. trans-Dodec-2-enoyl-[acp] <=> Dodecanoyl-[acyl-carrier protein]. Dodecanoyl-[acyl-carrier protein] + NAD+ <=> trans-Dodec-2-enoyl-[acp] + NADH + H+ (R04724, EC 1.3.1.9). Catalysed by enoyl-[acyl-carrier protein] reductase I: fabI1, fabI2. Alternatively: Dodecanoyl-[acyl-carrier protein] + NADP+ <=> trans-Dodec-2-enoyl-[acp] + NADPH + H+ (R04725, EC 1.3.1.10). Catalysed by enoyl-[acyl-carrier protein] reductase I: fabI1, fabI2.
21. Dodecanoyl-[acyl-carrier protein] + Malonyl-[acyl-carrier protein] => 3-Oxotetradecanoyl-[acp]. Dodecanoyl-[acyl-carrier protein] + Malonyl-[acyl-carrier protein] <=> 3-Oxotetradecanoyl-[acp] + CO2 + Acyl-carrier protein (R04726, EC 2.3.1.179, 2.3.1.41). Catalysed by 3-oxoacyl-[acyl-carrier-protein] synthase I: fabB; 3-oxoacyl-[acyl-carrier-protein] synthase II: fabF1, fabF3, fabF2.
22. 3-Oxotetradecanoyl-[acp] <=> (3R)-3-Hydroxytetradecanoyl-[acyl-carrier protein]. (3R)-3-Hydroxytetradecanoyl-[acyl-carrier protein] + NADP+ <=> 3-Oxotetradecanoyl-[acp] + NADPH + H+ (R04566, EC 1.1.1.100). Catalysed by 3-oxoacyl-[acyl-carrier protein] reductase: fabG.
23. (3R)-3-Hydroxytetradecanoyl-[acyl-carrier protein] <=> trans-Tetradec-2-enoyl-[acp]. (3R)-3-Hydroxytetradecanoyl-[acyl-carrier protein] <=> trans-Tetradec-2-enoyl-[acp] + H2O (R04568, EC 4.2.1.59). Catalysed by 3-hydroxyacyl-[acyl-carrier protein] dehydratase / trans-2-decenoyl-[acyl-carrier protein] isomerase: fabA; 3-hydroxyacyl-[acyl-carrier-protein] dehydratase: fabZ.
24. trans-Tetradec-2-enoyl-[acp] <=> Tetradecanoyl-[acp]. Tetradecanoyl-[acp] + NAD+ <=> trans-Tetradec-2-enoyl-[acp] + NADH + H+ (R04966, EC 1.3.1.9). Catalysed by enoyl-[acyl-carrier protein] reductase I: fabI1, fabI2. Alternatively: Tetradecanoyl-[acp] + NADP+ <=> trans-Tetradec-2-enoyl-[acp] + NADPH + H+ (R04967, EC 1.3.1.10). Catalysed by enoyl-[acyl-carrier protein] reductase I: fabI1, fabI2.
25. Tetradecanoyl-[acp] + Malonyl-[acyl-carrier protein] => 3-Oxohexadecanoyl-[acp]. Tetradecanoyl-[acp] + Malonyl-[acyl-carrier protein] <=> 3-Oxohexadecanoyl-[acp] + CO2 + Acyl-carrier protein (R04968, EC 2.3.1.179, 2.3.1.41). Catalysed by 3-oxoacyl-[acyl-carrier-protein] synthase I: fabB; 3-oxoacyl-[acyl-carrier-protein] synthase II: fabF1, fabF3, fabF2.
26. 3-Oxohexadecanoyl-[acp] <=> (3R)-3-Hydroxypalmitoyl-[acyl-carrier protein]. (3R)-3-Hydroxypalmitoyl-[acyl-carrier protein] + NADP+ <=> 3-Oxohexadecanoyl-[acp] + NADPH + H+ (R04543, EC 1.1.1.100). Catalysed by 3-oxoacyl-[acyl-carrier protein] reductase: fabG.
27. (3R)-3-Hydroxypalmitoyl-[acyl-carrier protein] <=> trans-Hexadec-2-enoyl-[acp]. (3R)-3-Hydroxypalmitoyl-[acyl-carrier protein] <=> trans-Hexadec-2-enoyl-[acp] + H2O (R04544, EC 4.2.1.59). Catalysed by 3-hydroxyacyl-[acyl-carrier protein] dehydratase / trans-2-decenoyl-[acyl-carrier protein] isomerase: fabA; 3-hydroxyacyl-[acyl-carrier-protein] dehydratase: fabZ.
28. trans-Hexadec-2-enoyl-[acp] <=> Hexadecanoyl-[acp]. Hexadecanoyl-[acp] + NAD+ <=> trans-Hexadec-2-enoyl-[acp] + NADH + H+ (R04969, EC 1.3.1.9). Catalysed by enoyl-[acyl-carrier protein] reductase I: fabI1, fabI2. Alternatively: Hexadecanoyl-[acp] + NADP+ <=> trans-Hexadec-2-enoyl-[acp] + NADPH + H+ (R04970, EC 1.3.1.10). Catalysed by enoyl-[acyl-carrier protein] reductase I: fabI1, fabI2.

Fatty acid biosynthesis, initiation (module M00082, complete in this genome)
1. Acetyl-CoA <=> Malonyl-CoA. ATP + Acetyl-CoA + HCO3- <=> ADP + Orthophosphate + Malonyl-CoA (R00742, EC 6.4.1.2). Catalysed by acetyl-CoA carboxylase, biotin carboxylase subunit: accC (BAnh1_06060); acetyl-CoA carboxylase carboxyl transferase subunit alpha: accA (BAnh1_12600); acetyl-CoA carboxylase carboxyl transferase subunit beta: accD (BAnh1_00310); acetyl-CoA carboxylase biotin carboxyl carrier protein: accB (BAnh1_06070).
2. Malonyl-CoA => Malonyl-[acyl-carrier protein]. Malonyl-CoA + Acyl-carrier protein <=> CoA + Malonyl-[acyl-carrier protein] (R01626, EC 2.3.1.39). Catalysed by [acyl-carrier-protein] S-malonyltransferase: fabD (BAnh1_04600).
3. From the substrate of step 1: Acetyl-CoA => Acetyl-[acyl-carrier protein]. Reaction R01624. No gene is listed for this step.
4. Acetyl-[acyl-carrier protein] + Malonyl-[acyl-carrier protein] => Acetoacetyl-[acp]. Reaction R04355 (fabB, fabF1, fabF3, fabF2), as in step 1 of module M00083.
Alternative to steps 3-4: Acetyl-CoA + Malonyl-[acyl-carrier protein] => Acetoacetyl-[acp]. Acetyl-CoA + Malonyl-[acyl-carrier protein] <=> Acetoacetyl-[acp] + CoA + CO2 (R10707, EC 2.3.1.180). Catalysed by 3-oxoacyl-[acyl-carrier-protein] synthase III: fabH (BAnh1_05930).

Further reactions
Acyl-[acyl-carrier protein] + Malonyl-[acyl-carrier protein] => 3-Oxoacyl-[acyl-carrier protein]. Acyl-[acyl-carrier protein] + Malonyl-[acyl-carrier protein] <=> 3-Oxoacyl-[acyl-carrier protein] + CO2 + Acyl-carrier protein (R02768, EC 2.3.1.179, 2.3.1.41). Catalysed by 3-oxoacyl-[acyl-carrier-protein] synthase I: fabB; 3-oxoacyl-[acyl-carrier-protein] synthase II: fabF1, fabF3, fabF2.
3-Oxoacyl-[acyl-carrier protein] <=> (3R)-3-Hydroxyacyl-[acyl-carrier protein]. (3R)-3-Hydroxyacyl-[acyl-carrier protein] + NADP+ <=> 3-Oxoacyl-[acyl-carrier protein] + NADPH + H+ (R02767, EC 1.1.1.100). Catalysed by 3-oxoacyl-[acyl-carrier protein] reductase: fabG.
(3R)-3-Hydroxyacyl-[acyl-carrier protein] <=> trans-2,3-Dehydroacyl-[acyl-carrier protein]. (3R)-3-Hydroxyacyl-[acyl-carrier protein] <=> trans-2,3-Dehydroacyl-[acyl-carrier protein] + H2O (R10208, EC 4.2.1.59). Catalysed by 3-hydroxyacyl-[acyl-carrier protein] dehydratase / trans-2-decenoyl-[acyl-carrier protein] isomerase: fabA; 3-hydroxyacyl-[acyl-carrier-protein] dehydratase: fabZ.
trans-2,3-Dehydroacyl-[acyl-carrier protein] <=> Acyl-[acyl-carrier protein]. Acyl-[acyl-carrier protein] + NAD+ <=> trans-2,3-Dehydroacyl-[acyl-carrier protein] + NADH + H+ (R01403, EC 1.3.1.9). Catalysed by enoyl-[acyl-carrier protein] reductase I: fabI1, fabI2.
trans-2,3-Dehydroacyl-[acyl-carrier protein] <=> Acyl-[acyl-carrier protein]. Acyl-[acyl-carrier protein] + NADP+ <=> trans-2,3-Dehydroacyl-[acyl-carrier protein] + NADPH + H+ (R01404, EC 1.3.1.10). Catalysed by enoyl-[acyl-carrier protein] reductase I: fabI1, fabI2.
Hexadecanoyl-[acp] + Malonyl-[acyl-carrier protein] => 3-Oxostearoyl-[acp]. Hexadecanoyl-[acp] + Malonyl-[acyl-carrier protein] <=> 3-Oxostearoyl-[acp] + Acyl-carrier protein + CO2 (R07762, EC 2.3.1.179, 2.3.1.41). Catalysed by 3-oxoacyl-[acyl-carrier-protein] synthase I: fabB; 3-oxoacyl-[acyl-carrier-protein] synthase II: fabF1, fabF3, fabF2.
3-Oxostearoyl-[acp] <=> (3R)-3-Hydroxyoctadecanoyl-[acyl-carrier protein]. 3-Oxostearoyl-[acp] + NADPH + H+ <=> (3R)-3-Hydroxyoctadecanoyl-[acyl-carrier protein] + NADP+ (R07763, EC 1.1.1.100). Catalysed by 3-oxoacyl-[acyl-carrier protein] reductase: fabG.
(3R)-3-Hydroxyoctadecanoyl-[acyl-carrier protein] <=> (2E)-Octadecenoyl-[acp]. (3R)-3-Hydroxyoctadecanoyl-[acyl-carrier protein] <=> (2E)-Octadecenoyl-[acp] + H2O (R07764, EC 2.3.1.-, 4.2.1.-). Catalysed by 3-hydroxyacyl-[acyl-carrier-protein] dehydratase: fabZ.
(2E)-Octadecenoyl-[acp] <=> Octadecanoyl-[acyl-carrier protein]. (2E)-Octadecenoyl-[acp] + NADH + H+ <=> Octadecanoyl-[acyl-carrier protein] + NAD+ (R07765, EC 1.3.1.9). Catalysed by enoyl-[acyl-carrier protein] reductase I: fabI1, fabI2.
trans-Dec-2-enoyl-[acp] <=> cis-Dec-3-enoyl-[acp] (R07639, EC 5.3.3.14). Catalysed by 3-hydroxyacyl-[acyl-carrier protein] dehydratase / trans-2-decenoyl-[acyl-carrier protein] isomerase: fabA.

Other genes on the map
acpP (BAnh1_04620): acyl carrier protein [K02078]

Modules complete in this genome
Fatty acid biosynthesis, initiation (M00082)
Fatty acid biosynthesis, elongation (M00083)
